Conversion of angiotensinogen to angiotensin II
Organism: Equus caballus. WikiPathways WP4818.
This pathway was inferred from Homo sapiens pathway WP4818.gpml (WP4818_r141125) with a 100.0% conversion rate.
Classified as: angiotensin II signaling pathway; classic metabolic pathway

This pathway depicts the conversion of Angiotensinogen to Angiotensin II by enzymes of the Renin-Angiotensin-System (RAS) and Nonrenin-Angiotensin-System (NRAS). 
The NRAS pathway includes both direct and indirect conversion.

Interactions:
- Angiotensinogen => Angiotensin I (catalysed by CTSD, REN)
- Angiotensinogen => human angiotensin II (catalysed by CTSG)
- Angiotensin I => human angiotensin II (catalysed by CMA1, CTSG, ACE)

Genes and proteins (5): CMA1, CTSG, ACE, CTSD, REN

Metabolites: Angiotensinogen, human angiotensin II, Angiotensin I

Diagram labels: RAS pathway; NRAS pathway
References:
- Karlsson C et al. (1998) Human adipose tissue expresses angiotensinogen and enzymes required for its conversion to angiotensin II. J Clin Endocrinol Metab. PMID 9814470